Glycerophospholipid metabolism in Streptomyces davawensis JCM 4913
Subsystem of EMBL GEMs Streptomyces davawensis JCM 4913, a genome-scale metabolic model of Streptomyces davawensis JCM 4913. It holds 97 reactions and 23 genes.
The model file names no subsystems; reactions are grouped by the subsystem or pathway that their identifiers have in BiGG, VMH, KEGG or MetaCyc, so a group may be only a fragment of its pathway.

1. 2-acyl-glycerophospho-ethanolamine acyltransferase (n-C12:0)
   2-Acyl-sn-glycero-3-phosphoethanolamine (n-C12:0) + ATP + Dodecanoate (n-C12:0) -> AMP + Phosphatidylethanolamine (didodecanoyl, n-C12:0) + Diphosphate  (cytosol)
   Genes: WP_015663089.1 or WP_041818995.1

2. 2-acyl-glycerophospho-ethanolamine acyltransferase (n-C14:0)
   2-Acyl-sn-glycero-3-phosphoethanolamine (n-C14:0) + ATP + Tetradecanoate (n-C14:0) -> AMP + Phosphatidylethanolamine (ditetradecanoyl, n-C14:0) + Diphosphate  (cytosol)
   Genes: WP_015663089.1 or WP_041818995.1

3. 2-acyl-glycerophospho-ethanolamine acyltransferase (n-C18:1)
   2-Acyl-sn-glycero-3-phosphoethanolamine (n-C18:1) + ATP + Octadecenoate (n-C18:1) -> AMP + Phosphatidylethanolamine (dioctadec-11-enoyl, n-C18:1) + Diphosphate  (cytosol)
   Genes: WP_015663089.1 or WP_041818995.1

4. 2-acyl-glycerophospho-glycerol acyltransferase (n-C12:0)
   2-Acyl-sn-glycero-3-phosphoglycerol (n-C12:0) + ATP + Dodecanoate (n-C12:0) -> AMP + Phosphatidylglycerol (didodecanoyl, n-C12:0) + Diphosphate  (cytosol)
   Genes: WP_015663089.1 or WP_041818995.1

5. 2-acyl-glycerophospho-glycerol acyltransferase (n-C14:0)
   2-Acyl-sn-glycero-3-phosphoglycerol (n-C14:0) + ATP + Tetradecanoate (n-C14:0) -> AMP + Phosphatidylglycerol (ditetradecanoyl, n-C14:0) + Diphosphate  (cytosol)
   Genes: WP_015663089.1 or WP_041818995.1

6. 2-acyl-glycerophospho-glycerol acyltransferase (n-C18:1)
   2-Acyl-sn-glycero-3-phosphoglycerol (n-C18:1) + ATP + Octadecenoate (n-C18:1) -> AMP + Phosphatidylglycerol (dioctadec-11-enoyl, n-C18:1) + Diphosphate  (cytosol)
   Genes: WP_015663089.1 or WP_041818995.1

7. Diacylglycerol kinase (n-C12:0)
   1,2-Diacyl-sn-glycerol (didodecanoyl, n-C12:0) + ATP -> ADP + H+ + 1,2-didodecanoyl-sn-glycerol 3-phosphate  (cytosol)
   Genes: WP_015657894.1

8. CDP-diacylglycerol synthetase (n-C12:0), EC 2.7.7.41
   CTP + H+ + 1,2-didodecanoyl-sn-glycerol 3-phosphate -> CDP-1,2-didodecanoylglycerol + Diphosphate  (cytosol)

9. Phosphatidylglycerol synthase (n-C12:0), EC 2.7.8.5
   CDP-1,2-didodecanoylglycerol + Glycerol 3-phosphate -> CMP + H+ + Phosphatidylglycerophosphate (didodecanoyl, n-C12:0)  (cytosol)

10. Diacylglycerol kinase (n-C14:0)
   1,2-Diacyl-sn-glycerol (ditetradecanoyl, n-C14:0) + ATP -> ADP + H+ + 1,2-ditetradecanoyl-sn-glycerol 3-phosphate  (cytosol)
   Genes: WP_015657894.1

11. CDP-diacylglycerol synthetase (n-C14:0), EC 2.7.7.41
   CTP + H+ + 1,2-ditetradecanoyl-sn-glycerol 3-phosphate -> CDP-1,2-ditetradecanoylglycerol + Diphosphate  (cytosol)

12. Phosphatidylglycerol synthase (n-C14:0)
   CDP-1,2-ditetradecanoylglycerol + Glycerol 3-phosphate -> CMP + H+ + Phosphatidylglycerophosphate (ditetradecanoyl, n-C14:0)  (cytosol)

13. Diacylglycerol kinase (n-C14:1)
   1,2-Diacyl-sn-glycerol (ditetradec-7-enoyl, n-C14:1) + ATP -> ADP + H+ + 1,2-ditetradec-7-enoyl-sn-glycerol 3-phosphate  (cytosol)
   Genes: WP_015657894.1

14. CDP-diacylglycerol synthetase (n-C14:1), EC 2.7.7.41
   CTP + H+ + 1,2-ditetradec-7-enoyl-sn-glycerol 3-phosphate -> CDP-1,2-ditetradec-7-enoylglycerol + Diphosphate  (cytosol)

15. Phosphatidylglycerol synthase (n-C14:1)
   CDP-1,2-ditetradec-7-enoylglycerol + Glycerol 3-phosphate -> CMP + H+ + Phosphatidylglycerophosphate (ditetradec-7-enoyl, n-C14:1)  (cytosol)

16. Diacylglycerol kinase (n-C16:1)
   1,2-Diacyl-sn-glycerol (dihexadec-9-enoyl, n-C16:1) + ATP -> ADP + H+ + 1,2-dihexadec-9-enoyl-sn-glycerol 3-phosphate  (cytosol)
   Genes: WP_015657894.1

17. CDP-diacylglycerol synthetase (n-C16:1), EC 2.7.7.41
   CTP + H+ + 1,2-dihexadec-9-enoyl-sn-glycerol 3-phosphate -> CDP-1,2-dihexadec-9-enoylglycerol + Diphosphate  (cytosol)

18. Phosphatidylglycerol synthase (n-C16:1), EC 2.7.8.5
   CDP-1,2-dihexadec-9-enoylglycerol + Glycerol 3-phosphate -> CMP + H+ + Phosphatidylglycerophosphate (dihexadec-9-enoyl, n-C16:1)  (cytosol)

19. Diacylglycerol kinase (n-C18:0)
   1,2-Diacyl-sn-glycerol (dioctadecanoyl, n-C18:0) + ATP -> ADP + H+ + 1,2-dioctadecanoyl-sn-glycerol 3-phosphate  (cytosol)
   Genes: WP_015657894.1

20. CDP-diacylglycerol synthetase (n-C18:0), EC 2.7.7.41
   CTP + H+ + 1,2-dioctadecanoyl-sn-glycerol 3-phosphate -> CDP-1,2-dioctadecanoylglycerol + Diphosphate  (cytosol)

21. Phosphatidylserine syntase (n-C18:0), EC 2.7.8.8
   CDP-1,2-dioctadecanoylglycerol + L-Serine -> CMP + H+ + Phosphatidylserine (dioctadecanoyl, n-C18:0)  (cytosol)

22. Phosphatidylserine decarboxylase (n-C18:0), EC 4.1.1.65
   H+ + Phosphatidylserine (dioctadecanoyl, n-C18:0) -> CO2 + Phosphatidylethanolamine (dioctadecanoyl, n-C18:0)  (cytosol)

23. Diacylglycerol kinase (n-C18:1)
   1,2-Diacyl-sn-glycerol (dioctadec-11-enoyl, n-C18:1) + ATP -> ADP + H+ + 1,2-dioctadec-11-enoyl-sn-glycerol 3-phosphate  (cytosol)
   Genes: WP_015657894.1

24. CDP-diacylglycerol synthetase (n-C18:1), EC 2.7.7.41
   CTP + H+ + 1,2-dioctadec-11-enoyl-sn-glycerol 3-phosphate -> CDP-1,2-dioctadec-11-enoylglycerol + Diphosphate  (cytosol)

25. Phosphatidylglycerol synthase (n-C18:1), EC 2.7.8.5
   CDP-1,2-dioctadec-11-enoylglycerol + Glycerol 3-phosphate -> CMP + H+ + Phosphatidylglycerophosphate (dioctadec-11-enoyl, n-C18:1)  (cytosol)

26. Lysophospholipase L2 (2-acylglycerophosphoethanolamine, n-C16:0), EC 3.1.1.5
   2-Acyl-sn-glycero-3-phosphoethanolamine (n-C16:0) + H2O -> Sn-Glycero-3-phosphoethanolamine + H+ + Hexadecanoate (n-C16:0)  (cytosol)
   Genes: WP_015656333.1

27. Glycerophosphodiester phosphodiesterase (Glycerophosphoethanolamine), EC 3.1.4.46
   Sn-Glycero-3-phosphoethanolamine + H2O -> Ethanolamine + Glycerol 3-phosphate + H+  (cytosol)
   Genes: WP_015661224.1 or WP_015661729.1 or WP_015661876.1 or WP_041819665.1 or WP_041821332.1 or WP_078598940.1

28. Glycerol-3-phosphate acyltransferase (C12:0), EC 2.3.1.15
   Dodecanoyl-ACP (n-C12:0ACP) + Glycerol 3-phosphate -> 1-dodecanoyl-sn-glycerol 3-phosphate + Acyl carrier protein  (cytosol)

29. 1-tetradecanoyl-sn-glycerol 3-phosphate O-acyltransferase (n-C12:0), EC 2.3.1.51
   1-dodecanoyl-sn-glycerol 3-phosphate + Dodecanoyl-ACP (n-C12:0ACP) -> Acyl carrier protein + 1,2-didodecanoyl-sn-glycerol 3-phosphate  (cytosol)
   Genes: WP_015656156.1

30. Glycerol-3-phosphate acyltransferase (C14:0), EC 2.3.1.15
   Glycerol 3-phosphate + Myristoyl-ACP (n-C14:0ACP) -> 1-tetradecanoyl-sn-glycerol 3-phosphate + Acyl carrier protein  (cytosol)

31. 1-tetradecanoyl-sn-glycerol 3-phosphate O-acyltransferase (n-C14:0), EC 2.3.1.51
   1-tetradecanoyl-sn-glycerol 3-phosphate + Myristoyl-ACP (n-C14:0ACP) -> Acyl carrier protein + 1,2-ditetradecanoyl-sn-glycerol 3-phosphate  (cytosol)
   Genes: WP_015656156.1

32. Glycerol-3-phosphate acyltransferase (C14:1), EC 2.3.1.15
   Glycerol 3-phosphate + Cis-tetradec-7-enoyl-[acyl-carrier protein] (n-C14:1) -> 1-tetradec-7-enoyl-sn-glycerol 3-phosphate + Acyl carrier protein  (cytosol)

33. 1-tetradec-7-enoyl-sn-glycerol 3-phosphate O-acyltransferase (n-C14:1), EC 2.3.1.51
   1-tetradec-7-enoyl-sn-glycerol 3-phosphate + Cis-tetradec-7-enoyl-[acyl-carrier protein] (n-C14:1) -> Acyl carrier protein + 1,2-ditetradec-7-enoyl-sn-glycerol 3-phosphate  (cytosol)
   Genes: WP_015656156.1

34. Glycerol-3-phosphate acyltransferase (C16:0), EC 2.3.1.15
   Glycerol 3-phosphate + Palmitoyl-ACP (n-C16:0ACP) -> 1-hexadecanoyl-sn-glycerol 3-phosphate + Acyl carrier protein  (cytosol)

35. 1-hexadecanoyl-sn-glycerol 3-phosphate O-acyltransferase (n-C16:0), EC 2.3.1.51
   1-hexadecanoyl-sn-glycerol 3-phosphate + Palmitoyl-ACP (n-C16:0ACP) -> Acyl carrier protein + 1,2-dihexadecanoyl-sn-glycerol 3-phosphate  (cytosol)
   Genes: WP_015656156.1 or WP_015661502.1 or WP_015662062.1

36. CDP-diacylglycerol synthetase (n-C16:0), EC 2.7.7.41
   CTP + H+ + 1,2-dihexadecanoyl-sn-glycerol 3-phosphate -> CDP-1,2-dihexadecanoylglycerol + Diphosphate  (cytosol)
   Genes: WP_078598798.1

37. CDPPT160
   CDP-1,2-dihexadecanoylglycerol + Myo-Inositol -> CMP + H+ + Phosphatidyl 1D myo inositol  (cytosol)
   Genes: WP_041820317.1

38. Phosphatidylglycerol synthase (n-C16:0), EC 2.7.8.5
   CDP-1,2-dihexadecanoylglycerol + Glycerol 3-phosphate -> CMP + H+ + Phosphatidylglycerophosphate (dihexadecanoyl, n-C16:0)  (cytosol)
   Genes: WP_015657465.1 or WP_015661912.1

39. Phosphatidylserine syntase (n-C16:0), EC 2.7.8.8
   CDP-1,2-dihexadecanoylglycerol + L-Serine -> CMP + H+ + Phosphatidylserine (dihexadecanoyl, n-C16:0)  (cytosol)

40. Phosphatidylserine decarboxylase (n-C16:0), EC 4.1.1.65
   H+ + Phosphatidylserine (dihexadecanoyl, n-C16:0) -> CO2 + Phosphatidylethanolamine (dihexadecanoyl, n-C16:0)  (cytosol)

41. Phosphatidate phosphatase (n-C16:0), EC 3.1.3.4
   H2O + 1,2-dihexadecanoyl-sn-glycerol 3-phosphate -> 1,2-Diacyl-sn-glycerol (dihexadecanoyl, n-C16:0) + Phosphate  (cytosol)
   Genes: WP_015656505.1

42. Diacylglycerol kinase (n-C16:0), EC 2.7.1.107
   1,2-Diacyl-sn-glycerol (dihexadecanoyl, n-C16:0) + ATP -> ADP + H+ + 1,2-dihexadecanoyl-sn-glycerol 3-phosphate  (cytosol)
   Genes: WP_015657684.1 or WP_015657894.1

43. Glycerol-3-phosphate acyltransferase (C16:1), EC 2.3.1.15
   Glycerol 3-phosphate + Cis-hexadec-9-enoyl-[acyl-carrier protein] (n-C16:1) -> 1-hexadec-9-enoyl-sn-glycerol 3-phosphate + Acyl carrier protein  (cytosol)

44. 1-hexadec-7-enoyl-sn-glycerol 3-phosphate O-acyltransferase (n-C16:1), EC 2.3.1.51
   1-hexadec-9-enoyl-sn-glycerol 3-phosphate + Cis-hexadec-9-enoyl-[acyl-carrier protein] (n-C16:1) -> Acyl carrier protein + 1,2-dihexadec-9-enoyl-sn-glycerol 3-phosphate  (cytosol)
   Genes: WP_015656156.1 or WP_015661502.1

45. Glycerol-3-phosphate acyltransferase (C18:0), EC 2.3.1.15
   Glycerol 3-phosphate + Octadecanoyl-ACP (n-C18:0ACP) -> 1-octadecanoyl-sn-glycerol 3-phosphate + Acyl carrier protein  (cytosol)

46. 1-octadecanoyl-sn-glycerol 3-phosphate O-acyltransferase (n-C18:0), EC 2.3.1.51
   1-octadecanoyl-sn-glycerol 3-phosphate + Octadecanoyl-ACP (n-C18:0ACP) -> Acyl carrier protein + 1,2-dioctadecanoyl-sn-glycerol 3-phosphate  (cytosol)
   Genes: WP_015656156.1 or WP_015661502.1

47. Glycerol-3-phosphate acyltransferase (C18:1), EC 2.3.1.15
   Glycerol 3-phosphate + Cis-octadec-11-enoyl-[acyl-carrier protein] (n-C18:1) -> 1-octadec-11-enoyl-sn-glycerol 3-phosphate + Acyl carrier protein  (cytosol)

48. 1-octadec-7-enoyl-sn-glycerol 3-phosphate O-acyltransferase (n-C18:1), EC 2.3.1.51
   1-octadec-11-enoyl-sn-glycerol 3-phosphate + Cis-octadec-11-enoyl-[acyl-carrier protein] (n-C18:1) -> Acyl carrier protein + 1,2-dioctadec-11-enoyl-sn-glycerol 3-phosphate  (cytosol)
   Genes: WP_015656156.1 or WP_015661502.1

49. Glycerol-3-phosphate dehydrogenase (NAD), EC 1.1.1.94
   Glycerol 3-phosphate + NAD+ <-> Dihydroxyacetone phosphate + H+ + NADH  (cytosol)
   Genes: WP_015657602.1 or WP_041819468.1 or WP_041819699.1

50. Glycerol 3 phosphate dehydrogenase  menaquinone 7
   Glycerol 3-phosphate + Menaquinone 7 -> Dihydroxyacetone phosphate + Menaquinol 7  (cytosol)
   Genes: WP_015661633.1

51. 2-acyl-glycerophospho-ethanolamine acyltransferase (n-C16:0), EC 2.3.1.40
   2-Acyl-sn-glycero-3-phosphoethanolamine (n-C16:0) + ATP + Hexadecanoate (n-C16:0) -> AMP + Phosphatidylethanolamine (dihexadecanoyl, n-C16:0) + Diphosphate  (cytosol)
   Genes: WP_015663089.1 or WP_041818995.1

52. 2-acyl-glycerophospho-glycerol acyltransferase (n-C16:0)
   2-Acyl-sn-glycero-3-phosphoglycerol (n-C16:0) + ATP + Hexadecanoate (n-C16:0) -> AMP + Phosphatidylglycerol (dihexadecanoyl, n-C16:0) + Diphosphate  (cytosol)
   Genes: WP_015663089.1 or WP_041818995.1

53. Lysophospholipase L2 (2-acylglycerophosphoethanolamine, n-C18:0), EC 3.1.1.5
   2-Acyl-sn-glycero-3-phosphoethanolamine (n-C18:0) + H2O -> Sn-Glycero-3-phosphoethanolamine + H+ + Octadecanoate (n-C18:0)  (cytosol)
   Genes: WP_015656333.1

54. 2-acyl-glycerophospho-ethanolamine acyltransferase (n-C18:0), EC 2.3.1.40
   2-Acyl-sn-glycero-3-phosphoethanolamine (n-C18:0) + ATP + Octadecanoate (n-C18:0) -> AMP + Phosphatidylethanolamine (dioctadecanoyl, n-C18:0) + Diphosphate  (cytosol)
   Genes: WP_015663089.1 or WP_041818995.1

55. 2-acyl-glycerophospho-glycerol acyltransferase (n-C18:0)
   2-Acyl-sn-glycero-3-phosphoglycerol (n-C18:0) + ATP + Octadecanoate (n-C18:0) -> AMP + Phosphatidylglycerol (dioctadecanoyl, n-C18:0) + Diphosphate  (cytosol)
   Genes: WP_015663089.1 or WP_041818995.1

56. Lysophospholipase L2 (2-acylglycerophosphoglycerol, n-C14:1)
   2-Acyl-sn-glycero-3-phosphoglycerol (n-C14:1) + H2O -> Glycerophosphoglycerol + H+ + Tetradecenoate (n-C14:1)  (cytosol)

57. Glycerophosphodiester phosphodiesterase (Glycerophosphoglycerol), EC 3.1.4.46
   Glycerophosphoglycerol + H2O -> Glycerol + Glycerol 3-phosphate + H+  (cytosol)
   Genes: WP_015661224.1 or WP_078598940.1

58. 2-acyl-glycerophospho-ethanolamine acyltransferase (n-C14:1)
   2-Acyl-sn-glycero-3-phosphoethanolamine (n-C14:1) + ATP + Tetradecenoate (n-C14:1) -> AMP + Phosphatidylethanolamine (ditetradec-7-enoyl, n-C14:1) + Diphosphate  (cytosol)
   Genes: WP_015663089.1 or WP_041818995.1

59. 2-acyl-glycerophospho-glycerol acyltransferase (n-C14:1)
   2-Acyl-sn-glycero-3-phosphoglycerol (n-C14:1) + ATP + Tetradecenoate (n-C14:1) -> AMP + Phosphatidylglycerol (ditetradec-7-enoyl, n-C14:1) + Diphosphate  (cytosol)
   Genes: WP_015663089.1 or WP_041818995.1

60. Lysophospholipase L2 (2-acylglycerophosphoglycerol, n-C16:1)
   2-Acyl-sn-glycero-3-phosphoglycerol (n-C16:1) + H2O -> Glycerophosphoglycerol + H+ + Hexadecenoate (n-C16:1)  (cytosol)

61. 2-acyl-glycerophospho-ethanolamine acyltransferase (n-C16:1)
   2-Acyl-sn-glycero-3-phosphoethanolamine (n-C16:1) + ATP + Hexadecenoate (n-C16:1) -> AMP + Phosphatidylethanolamine (dihexadec-9enoyl, n-C16:1) + Diphosphate  (cytosol)
   Genes: WP_015663089.1 or WP_041818995.1

62. 2-acyl-glycerophospho-glycerol acyltransferase (n-C16:1)
   2-Acyl-sn-glycero-3-phosphoglycerol (n-C16:1) + ATP + Hexadecenoate (n-C16:1) -> AMP + Phosphatidylglycerol (dihexadec-9-enoyl, n-C16:1) + Diphosphate  (cytosol)
   Genes: WP_015663089.1 or WP_041818995.1

63. Phosphatidate phosphatase (periplasmic, n-C12:0)
   H2O + 1,2-didodecanoyl-sn-glycerol 3-phosphate -> 1,2-Diacyl-sn-glycerol (didodecanoyl, n-C12:0) + Phosphate  (periplasm)

64. Phosphatidate phosphatase (periplasmic, n-C14:0)
   H2O + 1,2-ditetradecanoyl-sn-glycerol 3-phosphate -> 1,2-Diacyl-sn-glycerol (ditetradecanoyl, n-C14:0) + Phosphate  (periplasm)

65. Phosphatidate phosphatase (periplasmic, n-C14:1)
   H2O + 1,2-ditetradec-7-enoyl-sn-glycerol 3-phosphate -> 1,2-Diacyl-sn-glycerol (ditetradec-7-enoyl, n-C14:1) + Phosphate  (periplasm)

66. Phosphatidate phosphatase (periplasmic, n-C16:1)
   H2O + 1,2-dihexadec-9-enoyl-sn-glycerol 3-phosphate -> 1,2-Diacyl-sn-glycerol (dihexadec-9-enoyl, n-C16:1) + Phosphate  (periplasm)

67. Phosphatidate phosphatase (periplasmic, n-C18:0)
   H2O + 1,2-dioctadecanoyl-sn-glycerol 3-phosphate -> 1,2-Diacyl-sn-glycerol (dioctadecanoyl, n-C18:0) + Phosphate  (periplasm)

68. Phosphatidate phosphatase (periplasmic, n-C18:1)
   H2O + 1,2-dioctadec-11-enoyl-sn-glycerol 3-phosphate -> 1,2-Diacyl-sn-glycerol (dioctadec-11-enoyl, n-C18:1) + Phosphate  (periplasm)

69. Phosphatidylglycerol phosphate phosphatase (periplasm, n-C14:0), EC 3.1.3.27
   H2O + Phosphatidylglycerophosphate (didodecanoyl, n-C12:0) -> Phosphatidylglycerol (didodecanoyl, n-C12:0) + Phosphate  (periplasm)

70. Phospholipase A1 (phosphatidylglycerol, n-C12:0) (periplasm)
   H2O + Phosphatidylglycerol (didodecanoyl, n-C12:0) -> 2-Acyl-sn-glycero-3-phosphoglycerol (n-C12:0) + Dodecanoate (n-C12:0) + H+  (periplasm)

71. Phospholipase A2 (phosphatidylglycerol, n-C12:0) (periplasm)
   H2O + Phosphatidylglycerol (didodecanoyl, n-C12:0) -> 1-Acyl-sn-glycero-3-phosphoglycerol (n-C12:0) + Dodecanoate (n-C12:0) + H+  (periplasm)

72. Lysophospholipase L1 (2-acylglycerophosphoglycerol, n-C12:0) (periplasm)
   1-Acyl-sn-glycero-3-phosphoglycerol (n-C12:0) + H2O -> Dodecanoate (n-C12:0) + Glycerophosphoglycerol + H+  (periplasm)

73. Phosphatidylglycerol phosphate phosphatase (periplasm, n-C14:0)
   H2O + Phosphatidylglycerophosphate (ditetradecanoyl, n-C14:0) -> Phosphatidylglycerol (ditetradecanoyl, n-C14:0) + Phosphate  (periplasm)

74. Phospholipase A1 (phosphatidylglycerol, n-C14:0) (periplasm)
   H2O + Phosphatidylglycerol (ditetradecanoyl, n-C14:0) -> 2-Acyl-sn-glycero-3-phosphoglycerol (n-C14:0) + H+ + Tetradecanoate (n-C14:0)  (periplasm)

75. Phospholipase A2 (phosphatidylglycerol, n-C14:0) (periplasm)
   H2O + Phosphatidylglycerol (ditetradecanoyl, n-C14:0) -> 1-Acyl-sn-glycero-3-phosphoglycerol (n-C14:0) + H+ + Tetradecanoate (n-C14:0)  (periplasm)

76. Lysophospholipase L1 (2-acylglycerophosphoglycerol, n-C14:0) (periplasm)
   1-Acyl-sn-glycero-3-phosphoglycerol (n-C14:0) + H2O -> Glycerophosphoglycerol + H+ + Tetradecanoate (n-C14:0)  (periplasm)

77. Phosphatidylglycerol phosphate phosphatase (periplasm, n-C14:1)
   H2O + Phosphatidylglycerophosphate (ditetradec-7-enoyl, n-C14:1) -> Phosphatidylglycerol (ditetradec-7-enoyl, n-C14:1) + Phosphate  (periplasm)

78. Phospholipase A1 (phosphatidylglycerol, n-C14:1) (periplasm)
   H2O + Phosphatidylglycerol (ditetradec-7-enoyl, n-C14:1) -> 2-Acyl-sn-glycero-3-phosphoglycerol (n-C14:1) + H+ + Tetradecenoate (n-C14:1)  (periplasm)

79. Phosphatidylglycerol phosphate phosphatase (periplasm, n-C16:0), EC 3.1.3.27
   H2O + Phosphatidylglycerophosphate (dihexadecanoyl, n-C16:0) -> Phosphatidylglycerol (dihexadecanoyl, n-C16:0) + Phosphate  (periplasm)

80. Cardiolipin synthase (periplasmic, n-C16:0)
   2 Phosphatidylglycerol (dihexadecanoyl, n-C16:0) <-> Cardiolipin (tetrahexadecanoyl, n-C16:0) + Glycerol  (periplasm)

81. Cardiolipin hydrolase (periplasm, n-C16:0)
   Cardiolipin (tetrahexadecanoyl, n-C16:0) + H2O -> H+ + 1,2-dihexadecanoyl-sn-glycerol 3-phosphate + Phosphatidylglycerol (dihexadecanoyl, n-C16:0)  (periplasm)

82. Phosphatidate phosphatase (periplasmic, n-C16:0), EC 3.1.3.4
   H2O + 1,2-dihexadecanoyl-sn-glycerol 3-phosphate -> 1,2-Diacyl-sn-glycerol (dihexadecanoyl, n-C16:0) + Phosphate  (periplasm)

83. Phospholipase A1 (phosphatidylglycerol, n-C16:0) (periplasm)
   H2O + Phosphatidylglycerol (dihexadecanoyl, n-C16:0) -> 2-Acyl-sn-glycero-3-phosphoglycerol (n-C16:0) + H+ + Hexadecanoate (n-C16:0)  (periplasm)

84. Phosphatidylglycerol phosphate phosphatase (periplasm, n-C16:1), EC 3.1.3.27
   H2O + Phosphatidylglycerophosphate (dihexadec-9-enoyl, n-C16:1) -> Phosphatidylglycerol (dihexadec-9-enoyl, n-C16:1) + Phosphate  (periplasm)

85. Phospholipase A1 (phosphatidylglycerol, n-C16:1) (periplasm)
   H2O + Phosphatidylglycerol (dihexadec-9-enoyl, n-C16:1) -> 2-Acyl-sn-glycero-3-phosphoglycerol (n-C16:1) + H+ + Hexadecenoate (n-C16:1)  (periplasm)

86. Phosphatidylglycerol phosphate phosphatase (periplasm, n-C18:1), EC 3.1.3.27
   H2O + Phosphatidylglycerophosphate (dioctadec-11-enoyl, n-C18:1) -> Phosphatidylglycerol (dioctadec-11-enoyl, n-C18:1) + Phosphate  (periplasm)

87. Phospholipase A1 (phosphatidylglycerol, n-C18:1) (periplasm)
   H2O + Phosphatidylglycerol (dioctadec-11-enoyl, n-C18:1) -> 2-Acyl-sn-glycero-3-phosphoglycerol (n-C18:1) + H+ + Octadecenoate (n-C18:1)  (periplasm)

88. Phospholipase A2 (phosphatidylglycerol, n-C18:1) (periplasm)
   H2O + Phosphatidylglycerol (dioctadec-11-enoyl, n-C18:1) -> 1-Acyl-sn-glycero-3-phosphoglycerol (n-C18:1) + H+ + Octadecenoate (n-C18:1)  (periplasm)

89. Lysophospholipase L1 (2-acylglycerophosphoglycerol, n-C18:1) (periplasm)
   1-Acyl-sn-glycero-3-phosphoglycerol (n-C18:1) + H2O -> Glycerophosphoglycerol + H+ + Octadecenoate (n-C18:1)  (periplasm)

90. Phospholipase A1 (phosphatidylethanolamine, n-C12:0) (periplasm)
   H2O + Phosphatidylethanolamine (didodecanoyl, n-C12:0) -> 2-Acyl-sn-glycero-3-phosphoethanolamine (n-C12:0) + Dodecanoate (n-C12:0) + H+  (periplasm)

91. Phospholipase A1 (phosphatidylethanolamine, n-C14:0) (periplasm)
   H2O + Phosphatidylethanolamine (ditetradecanoyl, n-C14:0) -> 2-Acyl-sn-glycero-3-phosphoethanolamine (n-C14:0) + H+ + Tetradecanoate (n-C14:0)  (periplasm)

92. Phospholipase A1 (phosphatidylethanolamine, n-C14:1) (periplasm)
   H2O + Phosphatidylethanolamine (ditetradec-7-enoyl, n-C14:1) -> 2-Acyl-sn-glycero-3-phosphoethanolamine (n-C14:1) + H+ + Tetradecenoate (n-C14:1)  (periplasm)

93. Phospholipase A1 (phosphatidylethanolamine, n-C16:0) (periplasm), EC 3.1.1.32
   H2O + Phosphatidylethanolamine (dihexadecanoyl, n-C16:0) -> 2-Acyl-sn-glycero-3-phosphoethanolamine (n-C16:0) + H+ + Hexadecanoate (n-C16:0)  (periplasm)

94. Phospholipase A1 (phosphatidylethanolamine, n-C16:1) (periplasm)
   H2O + Phosphatidylethanolamine (dihexadec-9enoyl, n-C16:1) -> 2-Acyl-sn-glycero-3-phosphoethanolamine (n-C16:1) + H+ + Hexadecenoate (n-C16:1)  (periplasm)

95. Phospholipase A1 (phosphatidylethanolamine, n-C18:0) (periplasm), EC 3.1.1.32
   H2O + Phosphatidylethanolamine (dioctadecanoyl, n-C18:0) -> 2-Acyl-sn-glycero-3-phosphoethanolamine (n-C18:0) + H+ + Octadecanoate (n-C18:0)  (periplasm)

96. Phospholipase A1 (phosphatidylethanolamine, n-C18:1) (periplasm)
   H2O + Phosphatidylethanolamine (dioctadec-11-enoyl, n-C18:1) -> 2-Acyl-sn-glycero-3-phosphoethanolamine (n-C18:1) + H+ + Octadecenoate (n-C18:1)  (periplasm)

97. Phospholipase A1 (phosphatidylglycerol, n-C18:0) (periplasm)
   H2O + Phosphatidylglycerol (dioctadecanoyl, n-C18:0) -> 2-Acyl-sn-glycero-3-phosphoglycerol (n-C18:0) + H+ + Octadecanoate (n-C18:0)  (periplasm)

Genes: WP_015663089.1, WP_041818995.1, WP_015656156.1, WP_015661502.1, WP_015662062.1, WP_041820317.1, WP_015657894.1, WP_015657684.1, WP_078598798.1, WP_015657602.1, WP_041819468.1, WP_041819699.1, WP_015661633.1, WP_015661224.1, WP_015661729.1, WP_015661876.1, WP_041819665.1, WP_041821332.1, WP_078598940.1, WP_015656333.1, WP_015656505.1, WP_015657465.1, WP_015661912.1